One subsystem of Lelliottia_amnigena_S20_bc20__testmultiplegenomes_RAST_fbamodel_SEED_model (TheMEMOLab/SalmonMicrobialGenomeAtlas_SMGA), a genome-scale metabolic model of Lelliottia amnigena: 6 reactions and 10 genes.
The model file names no subsystems; reactions are grouped by the subsystem or pathway that their identifiers have in BiGG, VMH, KEGG or MetaCyc, so a group may be only a fragment of its pathway.

1. adenylyltransferase and sulfurtransferase MOCS3, EC 2.7.7.80
   PPi + Carboxyadenylated-MPT-synthases -> ATP + MPT Synthases  (cytosol_0)
   Genes: Lelliottia_amnigena_S20_bc20__testmultiplegenomes.RAST.CDS.7787

2. thiocarboxylated molybdopterin synthase cyclic pyranopterin monophosphate sulfurtransferase, EC 2.8.1.12
   Molybdopterin + 2 MPT Synthases -> H2O + 8-amino-2,12,12-trihydroxy-4,4a,5a,6,9,10,11,11a,12,12a-decahydro-[1,3,2]dioxaphosphinino[4',5':5,6]pyrano[3,2-g]pteridine 2-oxide + 2 Thiocarboxylated-MPT-synthases  (cytosol_0)
   Genes: Lelliottia_amnigena_S20_bc20__testmultiplegenomes.RAST.CDS.7918 or Lelliottia_amnigena_S20_bc20__testmultiplegenomes.RAST.CDS.7917

3. rxn45996_c0, EC 4.6.1.17
   H2O + (8S)-3',8-cyclo-7,8-dihydroguanosine 5'-triphosphate <-> PPi + 8-amino-2,12,12-trihydroxy-4,4a,5a,6,9,10,11,11a,12,12a-decahydro-[1,3,2]dioxaphosphinino[4',5':5,6]pyrano[3,2-g]pteridine 2-oxide  (cytosol_0)
   Genes: Lelliottia_amnigena_S20_bc20__testmultiplegenomes.RAST.CDS.7921 or Lelliottia_amnigena_S20_bc20__testmultiplegenomes.RAST.CDS.7920

4. rxn45425_c0, EC 4.1.99.22
   S-Adenosyl-L-methionine + GTP + A(H2) <-> L-Methionine + H+ + 5'-Deoxyadenosine + an oxidized electron carrier + (8S)-3',8-cyclo-7,8-dihydroguanosine 5'-triphosphate  (cytosol_0)
   Genes: Lelliottia_amnigena_S20_bc20__testmultiplegenomes.RAST.CDS.7924 or Lelliottia_amnigena_S20_bc20__testmultiplegenomes.RAST.CDS.7923

5. ATP:molybdopterin adenylyltransferase, EC 2.7.7.75
   ATP + Molybdopterin <-> PPi + 5'-O-{[({[(5aR,8R,9aR)-2-amino-4-oxo-6-sulfanyl-7-sulfido-3,5,5a,8,9a,10-hexahydro-4H-pyrano[3,2-g]pteridin-8-yl]methoxy}phosphinato)oxy]phosphinato}adenosine  (cytosol_0)
   Genes: Lelliottia_amnigena_S20_bc20__testmultiplegenomes.RAST.CDS.5312

6. adenylyl molybdopterin molybdate molybdate transferase AMP forming, EC 2.10.1.1
   H+ + Molybdate + 5'-O-{[({[(5aR,8R,9aR)-2-amino-4-oxo-6-sulfanyl-7-sulfido-3,5,5a,8,9a,10-hexahydro-4H-pyrano[3,2-g]pteridin-8-yl]methoxy}phosphinato)oxy]phosphinato}adenosine -> H2O + AMP + Mo-molybdopterin  (cytosol_0)
   Genes: Lelliottia_amnigena_S20_bc20__testmultiplegenomes.RAST.CDS.7785 or Lelliottia_amnigena_S20_bc20__testmultiplegenomes.RAST.CDS.7786

Genes: Lelliottia_amnigena_S20_bc20__testmultiplegenomes.RAST.CDS.7787, Lelliottia_amnigena_S20_bc20__testmultiplegenomes.RAST.CDS.7924, Lelliottia_amnigena_S20_bc20__testmultiplegenomes.RAST.CDS.7923, Lelliottia_amnigena_S20_bc20__testmultiplegenomes.RAST.CDS.7921, Lelliottia_amnigena_S20_bc20__testmultiplegenomes.RAST.CDS.7920, Lelliottia_amnigena_S20_bc20__testmultiplegenomes.RAST.CDS.7785, Lelliottia_amnigena_S20_bc20__testmultiplegenomes.RAST.CDS.7786, Lelliottia_amnigena_S20_bc20__testmultiplegenomes.RAST.CDS.7918, Lelliottia_amnigena_S20_bc20__testmultiplegenomes.RAST.CDS.7917, Lelliottia_amnigena_S20_bc20__testmultiplegenomes.RAST.CDS.5312

Subsystem: molybdenum cofactor biosynthesis